Ascorbate and aldarate metabolism - Thermobifida alba
KEGG pathway talx00053
Organism: Thermobifida alba (Prokaryotes > Bacteria > Actinomycetota > Thermobifida)
Projected from a reference pathway through KEGG orthologs, so not all of it need apply to this organism.
Only part of this genome's gene assignments is listed here.
Class: Metabolism > Carbohydrate metabolism

## Reactions
  UDP-glucose => UDP-glucuronate. UDP-glucose + H2O + 2 NAD+ <=> UDP-glucuronate + 2 NADH + 2 H+ (R00286, EC 1.1.1.22). Catalysed by UDPglucose 6-dehydrogenase: FOF52_13000.
  D-Glucuronolactone <=> D-Glucarate. D-Glucuronolactone + NAD+ + 2 H2O <=> D-Glucarate + NADH + H+ (R02957, EC 1.2.1.3). Catalysed by aldehyde dehydrogenase (NAD+): FOF52_03460.
  2,5-Dioxopentanoate <=> 2-Oxoglutarate. 2,5-Dioxopentanoate + NADP+ + H2O <=> 2-Oxoglutarate + NADPH + H+ (R00264, EC 1.2.1.3). Catalysed by aldehyde dehydrogenase (NAD+): FOF52_03460.
